A KEGG organism pathway
Organism: Haloplanus rallus (Prokaryotes > Archaea > Methanobacteriota > Haloplanus)
Genes are placed on KEGG's reference pathway by orthology. The organism may not use every step.

Reactions:
UDP-glucose <=> UDP-glucuronate. UDP-glucose + H2O + 2 NAD+ <=> UDP-glucuronate + 2 NADH + 2 H+ (R00286, EC 1.1.1.22). Catalysed by UDPglucose 6-dehydrogenase: EI982_17740.
Xylitol <=> D-Xylulose. Xylitol + NAD+ <=> D-Xylulose + NADH + H+ (R01896, EC 1.1.1.14). Catalysed by L-iditol 2-dehydrogenase: EI982_02910.
D-Mannonate <=> 2-Dehydro-3-deoxy-D-gluconate. D-Mannonate <=> 2-Dehydro-3-deoxy-D-gluconate + H2O (R05606, EC 4.2.1.8). Catalysed by mannonate dehydratase: EI982_11025.
D-Altronate => 2-Dehydro-3-deoxy-D-gluconate. D-Altronate <=> 2-Dehydro-3-deoxy-D-gluconate + H2O (R01540, EC 4.2.1.7). Catalysed by altronate dehydratase small subunit: EI982_05425; altronate dehydratase large subunit: EI982_05420, EI982_05430.
L-Xylulose <=> L-Xylulose 1-phosphate. ATP + L-Xylulose <=> ADP + L-Xylulose 1-phosphate (R01902, EC 2.7.1.5). Catalysed by rhamnulokinase: EI982_02860.
D-Xylonate <=> 2-Dehydro-3-deoxy-D-xylonate. D-Xylonate <=> 2-Dehydro-3-deoxy-D-xylonate + H2O (R02429, EC 4.2.1.82). Catalysed by D-xylonate dehydratase: EI982_10770.
2-Dehydro-3-deoxy-D-xylonate => 2,5-Dioxopentanoate. 2-Dehydro-3-deoxy-D-xylonate <=> 2,5-Dioxopentanoate + H2O (R09186, EC 4.2.1.141). Catalysed by 2-dehydro-3-deoxy-D-arabinonate dehydratase: EI982_03010.
2,5-Dioxopentanoate => 2-Oxoglutarate. 2,5-Dioxopentanoate + NADP+ + H2O <=> 2-Oxoglutarate + NADPH + H+ (R00264, EC 1.2.1.26). Catalysed by 2,5-dioxopentanoate dehydrogenase: EI982_03005.
4-Deoxy-L-threo-hex-4-enopyranuronate <=> 5-Dehydro-4-deoxy-D-glucuronate (R13196, EC 4.2.99.25). Catalysed by unsaturated pyranuronate lyase: EI982_10470, EI982_15460.

Name of this pathway: Pentose and glucuronate interconversions - Haloplanus rallus
KEGG pathway hra00040
Class: Metabolism > Carbohydrate metabolism
